Pathway: Nicotinate and nicotinamide metabolism - Alteromonas pelagimontana
KEGG pathway apel00760
Organism: Alteromonas pelagimontana (Prokaryotes > Bacteria > other Gammaproteobacteria > Alteromonas)
Genes are placed on KEGG's reference pathway by orthology. The organism may not use every step.
Class: Metabolism > Metabolism of cofactors and vitamins

NAD biosynthesis, aspartate => quinolinate => NAD (module M00115, complete in this genome)
Step 1: L-Aspartate => Iminoaspartate. L-Aspartate + Oxygen <=> Iminoaspartate + Hydrogen peroxide (R00481, EC 1.4.3.16). Catalysed by L-aspartate oxidase: nadB (CA267_015705).
Step 2: Iminoaspartate => Quinolinate. Quinolinate + 2 H2O + Orthophosphate <=> Iminoaspartate + Glycerone phosphate (R04292, EC 2.5.1.72). Catalysed by quinolinate synthase: nadA (CA267_002950).
Step 3: Quinolinate => Nicotinate D-ribonucleotide. Nicotinate D-ribonucleotide + Diphosphate + CO2 <=> Quinolinate + 5-Phospho-alpha-D-ribose 1-diphosphate (R03348, EC 2.4.2.19). Catalysed by nicotinate-nucleotide pyrophosphorylase (carboxylating): nadC (CA267_004035).
Step 4: Nicotinate D-ribonucleotide <=> Deamino-NAD+. ATP + Nicotinate D-ribonucleotide <=> Diphosphate + Deamino-NAD+ (R03005, EC 2.7.7.18). Catalysed by nicotinate-nucleotide adenylyltransferase: nadD (CA267_017745).
Step 5: Deamino-NAD+ => NAD+. ATP + Deamino-NAD+ + Ammonia <=> AMP + Diphosphate + NAD+ (R00189, EC 6.3.1.5). Catalysed by NAD+ synthase: nadE (CA267_015670). Alternatively: ATP + Deamino-NAD+ + L-Glutamine + H2O <=> AMP + Diphosphate + NAD+ + L-Glutamate (R00257, EC 6.3.5.1). Catalysed by NAD+ synthase (glutamine-hydrolysing): CA267_006565.

Further reactions
  Succinate semialdehyde => Succinate. Succinate semialdehyde + NAD+ + H2O <=> Succinate + NADH + H+ (R00713, EC 1.2.1.16). Catalysed by succinate-semialdehyde dehydrogenase / glutarate-semialdehyde dehydrogenase: CA267_008535.
  Succinate semialdehyde => Succinate. Succinate semialdehyde + NADP+ + H2O <=> Succinate + NADPH + H+ (R00714, EC 1.2.1.16, 1.2.1.79). Catalysed by succinate-semialdehyde dehydrogenase / glutarate-semialdehyde dehydrogenase: CA267_008535.
  Nicotinate D-ribonucleotide => Nicotinate D-ribonucleoside. Nicotinate D-ribonucleotide + H2O <=> Nicotinate D-ribonucleoside + Orthophosphate (R03346, EC 3.1.3.5). Catalysed by 5'/3'-nucleotidase: surE (CA267_006290).
  Deamino-NAD+ => Nicotinate D-ribonucleotide. Deamino-NAD+ + H2O <=> AMP + Nicotinate D-ribonucleotide (R03004, EC 3.6.1.22, 3.6.1.9). Catalysed by NAD+ diphosphatase: nudC (CA267_011605); nucleoside triphosphate diphosphatase: mazG (CA267_005465).
  NAD+ => Nicotinamide D-ribonucleotide. NAD+ + H2O <=> AMP + Nicotinamide D-ribonucleotide (R00103, EC 3.6.1.22, 3.6.1.9). Catalysed by NAD+ diphosphatase: nudC; nucleoside triphosphate diphosphatase: mazG.
  Nicotinamide D-ribonucleotide <=> NAD+. ATP + Nicotinamide D-ribonucleotide <=> Diphosphate + NAD+ (R00137, EC 2.7.7.18). Catalysed by nicotinate-nucleotide adenylyltransferase: nadD.
  NAD+ => NADP+. ATP + NAD+ <=> ADP + NADP+ (R00104, EC 2.7.1.23). Catalysed by NAD+ kinase: nadK (CA267_002430).
  NAD+ <=> NADP+. NADPH + NAD+ <=> NADP+ + NADH (R00112, EC 1.6.1.1). Catalysed by NAD(P) transhydrogenase: sthA (CA267_013005).
  NAD+ => Nicotinamide. NAD+ + Histone N6-acetyl-L-lysine + H2O <=> Nicotinamide + Histone-L-lysine + O-Acetyl-ADP-ribose + H+ (R10633, EC 2.3.1.286). Catalysed by NAD-dependent protein deacetylase/lipoamidase: cobB (CA267_000110), cobB (CA267_018895).
  NAD+ => Nicotinamide. NAD+ + Protein N6-acetyl-L-lysine + H2O <=> Nicotinamide + Protein lysine + O-Acetyl-ADP-ribose + H+ (R10634, EC 2.3.1.286). Catalysed by NAD-dependent protein deacetylase/lipoamidase: cobB.
  NAD+ <=> NADP+. NADPH + NAD+ + H+ <=> NADP+ + NADH + H+ (R13176, EC 7.1.1.1). Catalysed by proton-translocating NAD(P)+ transhydrogenase subunit alpha: CA267_008195, CA267_008200; proton-translocating NAD(P)+ transhydrogenase subunit beta: CA267_008190.
  Nicotinamide D-ribonucleotide => Nicotinate D-ribonucleotide. Nicotinamide D-ribonucleotide + H2O <=> Nicotinate D-ribonucleotide + Ammonia (R02322, EC 3.5.1.42). Catalysed by nicotinamide-nucleotide amidase: CA267_006570, CA267_013645.
  Nicotinamide D-ribonucleotide => Nicotinamide-beta-riboside. Nicotinamide D-ribonucleotide + H2O <=> Nicotinamide-beta-riboside + Orthophosphate (R02323, EC 3.1.3.5). Catalysed by 5'/3'-nucleotidase: surE.

Modules complete in this genome
  NAD biosynthesis, aspartate => quinolinate => NAD (M00115)
